Organism: Chondrus crispus
Source: MapMan bin assignment (Mercator4 X4, Ensembl Plants 39)

Large subunit (2):
- CHC_T00010056001 (Glutamine-dependent carbamoyl-phosphate synthase, Aspartate carbamoyltransferase, Dihydroorotase)
- CHC_T00008596001 (carbamoyl-phosphate synthase, pyrimidine-specific, large chain)

Small subunit (2):
- CHC_T00010056001 (Glutamine-dependent carbamoyl-phosphate synthase, Aspartate carbamoyltransferase, Dihydroorotase)
- carA (carbamoyl phosphate synthase small subunit)

MapMan bin: Amino acid metabolism > biosynthesis > glutamate family > glutamate-derived amino acids > arginine > carbamoyl phosphate synthetase dimer
Identifier: 4.1.1.1.2.1
Parent bin: Amino acid metabolism > biosynthesis > glutamate family > glutamate-derived amino acids > arginine
Child terms with annotated genes: Amino acid metabolism > biosynthesis > glutamate family > glutamate-derived amino acids > arginine > carbamoyl phosphate synthetase dimer > large subunit (2); Amino acid metabolism > biosynthesis > glutamate family > glutamate-derived amino acids > arginine > carbamoyl phosphate synthetase dimer > small subunit (2)
